Tyrosine, Tryptophan, and Phenylalanine Metabolism in Pseudoalteromonas ruthenica CP76
Subsystem of EMBL GEMs Pseudoalteromonas ruthenica CP76, a genome-scale metabolic model of Pseudoalteromonas ruthenica CP76. It holds 19 reactions and 18 genes.
The model file names no subsystems; reactions are grouped by the subsystem or pathway that their identifiers have in BiGG, VMH, KEGG or MetaCyc, so a group may be only a fragment of its pathway.

- D-Erythrose 4-phosphate + H2O + Phosphoenolpyruvate => 2-Dehydro-3-deoxy-D-arabino-heptonate 7-phosphate + Phosphate in the cytosol. 3-deoxy-D-arabino-heptulosonate 7-phosphate synthetase (EC 2.5.1.54), encoded by WP_022946892.1.
- 2-Dehydro-3-deoxy-D-arabino-heptonate 7-phosphate => 3-Dehydroquinate + Phosphate in the cytosol. 3-dehydroquinate synthase (EC 4.2.3.4), encoded by WP_022945578.1.
- 3-Dehydroquinate => 3-Dehydroshikimate + H2O in the cytosol. 3-dehydroquinate dehydratase, irreversible (EC 4.2.1.10), encoded by WP_022946048.1.
- 3-Dehydroshikimate + H+ + NADPH <=> NADP+ + Shikimate in the cytosol. Shikimate dehydrogenase (EC 1.1.1.282), encoded by WP_022946924.1.
- ATP + Shikimate => ADP + H+ + Shikimate 5-phosphate in the cytosol. Shikimate kinase (EC 2.7.1.71), encoded by aroK [WP_022945577_1].
- Phosphoenolpyruvate + Shikimate 5-phosphate <=> 5-O-(1-Carboxyvinyl)-3-phosphoshikimate + Phosphate in the cytosol. 3-phosphoshikimate 1-carboxyvinyltransferase (EC 2.5.1.19), encoded by WP_022943834.1.
- 5-O-(1-Carboxyvinyl)-3-phosphoshikimate => Chorismate + Phosphate in the cytosol. Chorismate synthase (EC 4.2.3.5), encoded by aroC [WP_022945746_1].
- Chorismate + L-Glutamine => Anthranilate + L-Glutamate + H+ + Pyruvate in the cytosol. Anthranilate synthase (EC 4.1.3.27), encoded by (ACXAEG_RS08040 [WP_022943565_1] and WP_022943793.1) or (ACXAEG_RS08040 [WP_022943565_1] and WP_081604367.1).
- Anthranilate + 5-Phospho-alpha-D-ribose 1-diphosphate => Diphosphate + N-(5-Phospho-D-ribosyl)anthranilate in the cytosol. Anthranilate phosphoribosyltransferase (EC 2.4.2.18), encoded by WP_022943793.1.
- N-(5-Phospho-D-ribosyl)anthranilate => 1-(2-Carboxyphenylamino)-1-deoxy-D-ribulose 5-phosphate in the cytosol. Phosphoribosylanthranilate isomerase (irreversible) (EC 5.3.1.24), encoded by WP_022943794.1.
- 1-(2-Carboxyphenylamino)-1-deoxy-D-ribulose 5-phosphate + H+ => C'-(3-Indolyl)-glycerol 3-phosphate + CO2 + H2O in the cytosol. Indole-3-glycerol-phosphate synthase (EC 4.1.1.48), encoded by WP_022943794.1.
- C'-(3-Indolyl)-glycerol 3-phosphate + L-Serine => Glyceraldehyde 3-phosphate + H2O + L-Tryptophan in the cytosol. Tryptophan synthase (indoleglycerol phosphate) (EC 4.2.1.20), encoded by WP_022943796.1 and WP_026110948.1.
- C'-(3-Indolyl)-glycerol 3-phosphate => Glyceraldehyde 3-phosphate + Indole in the cytosol. Tryptophan synthase (indoleglycerol phosphate) (EC 4.2.1.20), encoded by WP_022943796.1 and WP_026110948.1.
- Indole + L-Serine => H2O + L-Tryptophan in the cytosol. Tryptophan synthase (indole) (EC 4.2.1.20), encoded by WP_022943796.1 and WP_026110948.1.
- 2-Oxoglutarate + L-Phenylalanine <=> L-Glutamate + Phenylpyruvate in the cytosol. Phenylalanine transaminase (EC 2.6.1.9), encoded by WP_022943893.1 or ACXAEG_RS10295 [WP_022944739_1] or WP_022944970.1.
- 2-Oxoglutarate + L-Tyrosine <=> 3-(4-Hydroxyphenyl)pyruvate + L-Glutamate in the cytosol. Tyrosine transaminase (EC 2.6.1.1, 2.6.1.5, 2.6.1.57), encoded by ACXAEG_RS10295 [WP_022944739_1] or WP_022944970.1.
- Chorismate => Prephenate in the cytosol. Chorismate mutase (EC 5.4.99.5), encoded by WP_022945751.1 or WP_026111226.1.
- NAD+ + Prephenate => 3-(4-Hydroxyphenyl)pyruvate + CO2 + NADH in the cytosol. Prephenate dehydrogenase (EC 1.3.1.12), encoded by WP_026111226.1.
- H+ + Prephenate => CO2 + H2O + Phenylpyruvate in the cytosol. Prephenate dehydratase (EC 4.2.1.91), encoded by WP_022945751.1.